Fructose and mannose metabolism - Chloracidobacterium thermophilum
KEGG pathway ctm00051
Organism: Chloracidobacterium thermophilum (Prokaryotes > Bacteria > Acidobacteriota > Chloracidobacterium)
Genes are placed on KEGG's reference pathway by orthology. The organism may not use every step.
Class: Metabolism > Carbohydrate metabolism

GDP-Man biosynthesis, Fru-6P => GDP-Man (module M01000, complete in this genome)
(1) D-Fructose 6-phosphate <=> D-Mannose 6-phosphate. D-Mannose 6-phosphate <=> D-Fructose 6-phosphate (R00772, EC 5.3.1.8). Catalysed by mannose-6-phosphate isomerase: Cabther_B0549.
(2) D-Mannose 6-phosphate <=> D-Mannose 1-phosphate (R01818, EC 5.4.2.8). Catalysed by mannose-1-phosphate guanylyltransferase / phosphomannomutase: Cabther_A1087.
(3) D-Mannose 1-phosphate => GDP-mannose. GTP + D-Mannose 1-phosphate <=> Diphosphate + GDP-mannose (R00885, EC 2.7.7.13). Catalysed by mannose-1-phosphate guanylyltransferase / phosphomannomutase: Cabther_A1087.

GDP-L-Fuc biosynthesis, GDP-Man => GDP-L-Fuc (module M01016, complete in this genome)
(1) GDP-mannose => GDP-4-dehydro-6-deoxy-D-mannose. GDP-mannose <=> GDP-4-dehydro-6-deoxy-D-mannose + H2O (R00888, EC 4.2.1.47). Catalysed by GDPmannose 4,6-dehydratase: Cabther_A2234.
(2) GDP-4-dehydro-6-deoxy-D-mannose => GDP-L-fucose. GDP-L-fucose + NADP+ <=> GDP-4-dehydro-6-deoxy-D-mannose + NADPH + H+ (R05692, EC 1.1.1.271). Catalysed by GDP-L-fucose synthase: Cabther_A2235.

Further reactions
D-Fructose 6-phosphate => D-Fructose 1,6-bisphosphate. ATP + D-Fructose 6-phosphate <=> ADP + D-Fructose 1,6-bisphosphate (R00756, EC 2.7.1.11). Catalysed by 6-phosphofructokinase 1: Cabther_B0127; ATP-dependent phosphofructokinase / diphosphate-dependent phosphofructokinase: Cabther_A1892.
D-Fructose 1,6-bisphosphate => D-Fructose 6-phosphate. D-Fructose 1,6-bisphosphate + H2O <=> D-Fructose 6-phosphate + Orthophosphate (R00762, EC 3.1.3.11). Catalysed by fructose-1,6-bisphosphatase II / sedoheptulose-1,7-bisphosphatase: Cabther_A1241.
D-Fructose 6-phosphate <=> D-Fructose 1,6-bisphosphate. Diphosphate + D-Fructose 6-phosphate <=> Orthophosphate + D-Fructose 1,6-bisphosphate (R00764, EC 2.7.1.90). Catalysed by ATP-dependent phosphofructokinase / diphosphate-dependent phosphofructokinase: Cabther_A1892.
D-Fructose 1,6-bisphosphate <=> D-Glyceraldehyde 3-phosphate. D-Fructose 1,6-bisphosphate <=> Glycerone phosphate + D-Glyceraldehyde 3-phosphate (R01068, EC 4.1.2.13). Catalysed by fructose-bisphosphate aldolase, class I: Cabther_A1736.
D-Glyceraldehyde 3-phosphate <=> Glycerone phosphate (R01015, EC 5.3.1.1). Catalysed by triosephosphate isomerase (TIM): Cabther_A2192.
D-Fructose 1-phosphate <=> Glycerone phosphate + D-Glyceraldehyde (R02568, EC 4.1.2.13). Catalysed by fructose-bisphosphate aldolase, class I: Cabther_A1736.
D-Mannose => D-Mannose 6-phosphate. Protein N(pi)-phospho-L-histidine + D-Mannose <=> Protein histidine + D-Mannose 6-phosphate (R02630, EC 2.7.1.191). Catalysed by mannose PTS system EIIA component: Cabther_A0180.
D-Sorbitol <=> D-Fructose. D-Sorbitol + NAD+ <=> D-Fructose + NADH + H+ (R00875, EC 1.1.1.14). Catalysed by L-iditol 2-dehydrogenase: Cabther_A1157, Cabther_A1105.
D-Allose 6-phosphate <=> D-Allulose 6-phosphate (R09030, EC 5.3.1.6). Catalysed by ribose 5-phosphate isomerase B: Cabther_A1193.

Modules complete in this genome
GDP-L-Fuc biosynthesis, GDP-Man => GDP-L-Fuc (M01016)
GDP-Man biosynthesis, Fru-6P => GDP-Man (M01000)
